S-adenosylmethioninamine biosynthesis in Lysobacter soli

Class: Amine and polyamine biosynthesis. Proteins placed by automatic annotation (unreviewed entries).

Sub-pathway: S-adenosylmethioninamine from S-adenosyl-L-methionine
Step 1 of 1: adenosylmethionine decarboxylase (EC 4.1.1.50). Genes: speD (DX912_04740, A0A3D8VHJ1)
  S-adenosyl-L-methionine + H(+) = S-adenosyl 3-(methylsulfanyl)propylamine + CO2 [RHEA:15981]
